Receptor: sstr2
Organism: Xenopus tropicalis

Ligands in cell-cell communication lists:
sst: listed by ConnectomeDB2025; inferred from the human pair; PMID 1346068, 7988476, 8702767, 9652348